Gut microbiome atlas model msp_0638: alpha-Linolenic acid metabolism
Organism: Enteroscipio rubneri (metagenomic species pangenome msp_0638)
6 reactions.
The model file names no subsystems; reactions are grouped by the subsystem or pathway that their identifiers have in BiGG, VMH, KEGG or MetaCyc, so a group may be only a fragment of its pathway.

1. rxn07679, EC 4.2.1.17, 4.2.1.74
   H2O + trans-2-Enoyl-OPC8-CoA → 3-Hydroxy-OPC8-CoA  (cytosol)

2. rxn07680, EC 1.1.1.35, 1.1.1.211
   NADH + H+ + 3-Oxo-OPC8-CoA → NAD + 3-Hydroxy-OPC8-CoA  (cytosol)

3. rxn07683, EC 4.2.1.17, 4.2.1.74
   H2O + trans-2-Enoyl-OPC6-CoA → 3-Hydroxy-OPC6-CoA  (cytosol)

4. rxn07684, EC 1.1.1.35, 1.1.1.211
   NADH + H+ + 3-Oxo-OPC6-CoA → NAD + 3-Hydroxy-OPC6-CoA  (cytosol)

5. rxn07687, EC 4.2.1.17, 4.2.1.74
   H2O + trans-2-Enoyl-OPC4-CoA → 3-Hydroxy-OPC4-CoA  (cytosol)

6. rxn07688, EC 1.1.1.35, 1.1.1.211
   NADH + H+ + 3-Oxo-OPC4-CoA → NAD + 3-Hydroxy-OPC4-CoA  (cytosol)